Organism: Brassica rapa
Source: PlantRegMap
Method: promoter motif matches that lie in conserved elements or pass the FunTFBS conservation filter

Targets with a functional binding site (FunTFBS) (18):
LOC103829855, LOC103831460, LOC103835188, LOC103835584, LOC103836652, LOC103838934, LOC103839042, LOC103840171, LOC103841082, LOC103842385, LOC103845117, LOC103845222, LOC103850857, LOC103853992, LOC103858848, LOC103861283, LOC103862291, LOC103863267

Targets with a motif in a conserved element (184):
LOC103827967 LOC103827993 LOC103828180 LOC103828367 LOC103828434 LOC103828471 LOC103828723 LOC103829961 LOC103830328 LOC103830404 LOC103830448 LOC103831000 LOC103831016 LOC103831344 LOC103831651 LOC103831653 LOC103831687 LOC103831995 LOC103832071 LOC103832512 LOC103832559 LOC103832707 LOC103833073 LOC103833178 LOC103833293
LOC103833413 LOC103834209 LOC103834270 LOC103834301 LOC103834403 LOC103834801 LOC103834886 LOC103835526 LOC103835601 LOC103835809 LOC103836126 LOC103836139 LOC103836155 LOC103836200 LOC103836203 LOC103836455 LOC103836519 LOC103837004 LOC103837212 LOC103837473 LOC103837842 LOC103837843 LOC103838000 LOC103838343 LOC103839378
LOC103839577 LOC103840548 LOC103840559 LOC103840583 LOC103840588 LOC103840704 LOC103840895 LOC103841222 LOC103841319 LOC103841413 LOC103841911 LOC103842305 LOC103842869 LOC103843345 LOC103843827 LOC103843828 LOC103843987 LOC103844447 LOC103844600 LOC103844818 LOC103845930 LOC103845941 LOC103846422 LOC103846734 LOC103846735
LOC103846918 LOC103847150 LOC103848512 LOC103849271 LOC103849860 LOC103850180 LOC103850233 LOC103850598 LOC103850861 LOC103851502 LOC103851644 LOC103852384 LOC103852989 LOC103853206 LOC103853742 LOC103853924 LOC103854030 LOC103854112 LOC103854171 LOC103854559 LOC103854705 LOC103854714 LOC103854982 LOC103855210 LOC103855314
LOC103855641 LOC103855642 LOC103855926 LOC103856476 LOC103856776 LOC103857200 LOC103857527 LOC103857816 LOC103858160 LOC103858802 LOC103858882 LOC103859141 LOC103859290 LOC103859650 LOC103860629 LOC103861109 LOC103861568 LOC103861663 LOC103861739 LOC103861936 LOC103862348 LOC103862357 LOC103863033 LOC103863124 LOC103863269
LOC103863415 LOC103863480 LOC103863481 LOC103863733 LOC103863860 LOC103864308 LOC103864677 LOC103865124 LOC103865162 LOC103866125 LOC103866571 LOC103866681 LOC103866766 LOC103867001 LOC103867064 LOC103867092 LOC103867440 LOC103867758 LOC103867844 LOC103867890 LOC103868209 LOC103868224 LOC103868277 LOC103868757 LOC103868856
LOC103869393 LOC103869445 LOC103869514 LOC103869515 LOC103869529 LOC103869666 LOC103870206 LOC103871254 LOC103871773 LOC103872429 LOC103872577 LOC103872608 LOC103872613 LOC103873228 LOC103873314 LOC103873464 LOC103873783 LOC103873862 LOC103874017 LOC103874085 LOC103874086 LOC103874201 LOC103874228 LOC103874498 LOC103874655
LOC103874980 LOC103875381 MIR5719 TRNAF-GAA TRNAG-CCC TRNAG-GCC TRNAI-AAU TRNAM-CAU TRNAT-UGU

Regulon: LOC103868637 targets
Product: zinc finger protein WIP5-like
